A KEGG organism pathway
Organism: Temperatibacter marinus (Prokaryotes > Bacteria > Alphaproteobacteria > Temperatibacter)
Projected from a reference pathway through KEGG orthologs, so not all of it need apply to this organism.

Reactions
  4-Maleylacetoacetate <=> 4-Fumarylacetoacetate (R03181, EC 5.2.1.2). Catalysed by maleylacetoacetate isomerase: maiA (QGN29_10830).
  4-Fumarylacetoacetate => Fumarate + Acetoacetate. Acetoacetate + Fumarate <=> 4-Fumarylacetoacetate + H2O (R01364, EC 3.7.1.2). Catalysed by fumarylacetoacetate (FAA) hydrolase: QGN29_04280, QGN29_10825.
  Acrylamide => Acrylic acid. Acrylic acid + Ammonia <=> Acrylamide + H2O (R05551, EC 3.5.1.4). Catalysed by amidase: QGN29_06535.
  2-Phenylacetamide => Phenylacetic acid. 2-Phenylacetamide + H2O <=> Phenylacetic acid + Ammonia (R02540, EC 3.5.1.4). Catalysed by amidase: QGN29_06535.
  Phenylacetonitrile => Phenylacetic acid. Phenylacetonitrile + 2 H2O <=> Phenylacetic acid + Ammonia (R07855, EC 3.5.5.1). Catalysed by nitrilase: QGN29_14180.

This pathway is Styrene degradation - Temperatibacter marinus.
KEGG pathway tmk00643
Class: Metabolism > Xenobiotics biodegradation and metabolism
